Organism: Rattus norvegicus (translated from human by orthology)

Regulation collected from pathway and interaction resources:
- A0A0G2JSI8 regulates transcription of [this gene product] [HTRIdb; PMID 20610535]
- Foxp3 regulates transcription of [this gene product] [HTRIdb; PMID 20554955]

Target: Pxk
Identifier: Q4FZZ1
Protein name: PX domain-containing protein kinase-like protein